Protein lipoylation via exogenous pathway in Fusarium vanettenii 77-13-4

Class: Protein modification. Proteins placed by automatic annotation (unreviewed entries).

Other members. Genes: NECHADRAFT_30038 (C7YVX4)
